Caffeine in blood vessels
Mus musculus pathway, WikiPathways WP5601
This pathway was inferred from Homo sapiens pathway WP5601.gpml (WP5601_r142316) with a 96.0% conversion rate.
Classified as: vascular associated smooth muscle cell; endothelial cell; caffeine drug pathway; caffeine metabolic pathway

In vascular smooth muscle, caffeine promotes relaxation by inhibiting myosin light-chain kinase (MLCK) through cAMP elevation and activating myosin light-chain phosphatase (MLCP), reducing myosin–actin interaction.  As a nonselective adenosine receptor antagonist, caffeine blocks A₁/A₃ receptors (which normally lower cAMP) and A₂A/A₂B receptors (which normally raise cAMP), thereby altering adenylate cyclase activity.  In endothelial cells, caffeine increases intracellular Ca²⁺, activating eNOS to produce nitric oxide (NO), which diffuses to smooth muscle and stimulates cGMP signaling, further promoting vasodilation.  Inspired by Figure 1 in Kumar and Lipshultz, 2019.

Interactions (the order is not curated; it follows the arrows of the diagram):
1. Caffeine inhibits (Adra1a, Adra1b, Adra1d)
2. (Adra1a, Adra1b, Adra1d) inhibits (Adcy1, Adcy2, Adcy3, Adcy4, Adcy5, Adcy6, Adcy7, Adcy8, Adcy9)
3. Caffeine inhibits Adora3 (Tmigd3)
4. Adora3 (Tmigd3) inhibits (Adcy1, Adcy2, Adcy3, Adcy4, Adcy5, Adcy6, Adcy7, Adcy8, Adcy9)
5. Caffeine inhibits Adora2a
6. Adora2a stimulates (Adcy1, Adcy2, Adcy3, Adcy4, Adcy5, Adcy6, Adcy7, Adcy8, Adcy9)
7. Caffeine inhibits Adora2b
8. Adora2b stimulates (Adcy1, Adcy2, Adcy3, Adcy4, Adcy5, Adcy6, Adcy7, Adcy8, Adcy9)
9. Caffeine stimulates (Ryr2, Ryr3)
10. Ca²⁺ [endoplasmic reticulum] leads to Ca²⁺
11. Ca²⁺ binds (Calm1, Calm2, Calm3)
12. (Calm1, Calm2, Calm3) stimulates Nos3
13. ATP modifies cAMP (catalysed by (Adcy1, Adcy2, Adcy3, Adcy4, Adcy5, Adcy6, Adcy7, Adcy8, Adcy9))
14. cAMP inhibits Mylk
15. cAMP modifies AMP (catalysed by (Pde3a, Pde3b, Pde4a, Pde4b, Pde4d))
16. Mylk stimulates Ppp1cb:Ppp1r12a:Ppp1r12c complex
17. Ppp1cb:Ppp1r12a:Ppp1r12c complex inhibits [Myosin-actin interaction]
18. [Myosin-actin interaction] is converted to Vasodilation
19. Caffeine inhibits (Pde3a, Pde3b, Pde4a, Pde4b, Pde4d)
20. Arginine modifies NO (catalysed by Nos3)
21. NO leads to NO
22. NO stimulates Gucy1a2:Gucy1a1:GUCY1B2 complex
23. GTP modifies cGMP (catalysed by Gucy1a2:Gucy1a1:GUCY1B2 complex)
24. cGMP is converted to Vasodilation

Also drawn, without a connecting line: Adenosine

Genes and proteins (33): Adra1a, Ryr2, Adra1b, Adra1d, Tmigd3, Adcy1, Adcy2, Adcy3, Adcy4, Adcy5, Adcy6, Adcy7, Adcy8, Adcy9, Adora2a, Adora2b, Mylk, Ppp1cb, Ppp1r12a, Ppp1r12c, Pde3a, Pde3b, Pde4a, Pde4b, Pde4d, Nos3, Gucy1a2, Gucy1a1, Gucy1b2, Calm1, Calm2, Calm3, Ryr3

Metabolites: Adenosine (CHEBI:16335), Caffeine (CHEBI:27732), ATP (CHEBI:15422), cAMP (CHEBI:17489), AMP (CHEBI:16027), Arginine (CHEBI:16467), NO (CHEBI:16480), GTP (CHEBI:15996), cGMP (CHEBI:16356), Ca²⁺ (CHEBI:29108)

Linked pathways: Myosin-actin interaction; Blood vessels; Neurons; Myocytes
Diagram labels: Mechanism of action of caffeine on:; A2A; A2B; Calmodulin; Adenylate cyclase; MLCP; sGC; Phosphodiesterases; eNOS; Endothelial cell; Vascular smooth muscle cell
Notes on components:
- Adra1a: "A1" in source
- Adra1b: "A1" in source
- Adra1d: "A1" in source
- Adora3 (Tmigd3): "A3" in source
- Adora2a: "A3" in source
- Adora2b: "A3" in source
- Mylk: "MLCK" in source
- Ppp1cb: "MP" in source
- Ppp1r12a: "MP" in source
- Ppp1r12c: "MP" in source
- Pde3a: "PDEs" in source
- Pde3b: "PDEs" in source
- Pde4a: "PDEs" in source
- Pde4b: "PDEs" in source
- Pde4d: "PDEs" in source
- Nos3: "eNOS" in source
- Gucy1a2: "sGC" in source
- Gucy1a1: "sGC" in source
- GUCY1B2: "sGC" in source
- Calm1: "Calmodulin" in source
- Calm2: "Calmodulin" in source
- Calm3: "Calmodulin" in source
References:
- Kumar VHS et al. (2019) Caffeine and Clinical Outcomes in Premature Neonates. Children (Basel). PMID 31653108